Glutathione metabolism - Bacillus stercoris
KEGG pathway bstr00480
Organism: Bacillus stercoris (Prokaryotes > Bacteria > Bacilli > Bacillus)
Genes are placed on KEGG's reference pathway by orthology. The organism may not use every step.
Class: Metabolism > Metabolism of other amino acids

[Reactions]
  5-Oxoproline => L-Glutamate. ATP + 5-Oxoproline + 2 H2O <=> ADP + Orthophosphate + L-Glutamate (R00251, EC 3.5.2.9). Catalysed by 5-oxoprolinase (ATP-hydrolysing) subunit A: pxpA (QI003_02295).
  Glutathione => Glutathione disulfide. Hydrogen peroxide + 2 Glutathione <=> Glutathione disulfide + 2 H2O (R00274, EC 1.11.1.9). Catalysed by glutathione peroxidase: QI003_10840, QI003_14270.
  Glutathione => Cys-Gly + L-Glutamate. Glutathione + H2O <=> Cys-Gly + L-Glutamate (R00494, EC 3.4.19.13). Catalysed by gamma-glutamyltranspeptidase / glutathione hydrolase: ggt (QI003_09965), ggt (QI003_13390).
  Cys-Gly => Glycine + L-Cysteine. Cys-Gly + H2O <=> L-Cysteine + Glycine (R00899, EC 3.4.11.1). Catalysed by leucyl aminopeptidase: pepA (QI003_19390).
  Glutathione + L-Amino acid => (5-L-Glutamyl)-L-amino acid + Cys-Gly. Glutathione + L-Amino acid <=> Cys-Gly + (5-L-Glutamyl)-L-amino acid (R01262, EC 2.3.2.2). Catalysed by gamma-glutamyltranspeptidase / glutathione hydrolase: ggt.
  R-S-Glutathione => R-S-Cysteinylglycine + L-Glutamate. R-S-Glutathione + H2O <=> R-S-Cysteinylglycine + L-Glutamate (R03916, EC 2.3.2.2). Catalysed by gamma-glutamyltranspeptidase / glutathione hydrolase: ggt.
  R-S-Cysteinylglycine => S-Substituted L-cysteine + Glycine. R-S-Cysteinylglycine + H2O <=> S-Substituted L-cysteine + Glycine (R04951, EC 3.4.11.1). Catalysed by leucyl aminopeptidase: pepA.
  NADP+ => NADPH. Isocitrate + NADP+ <=> 2-Oxoglutarate + CO2 + NADPH + H+ (R00267, EC 1.1.1.42). Catalysed by isocitrate dehydrogenase: icd (QI003_17755).
  NADP+ => NADPH. 6-Phospho-D-gluconate + NADP+ <=> D-Ribulose 5-phosphate + CO2 + NADPH + H+ (R01528, EC 1.1.1.44). Catalysed by 6-phosphogluconate dehydrogenase: gnd (QI003_23635), gndA (QI003_15300).
  NADP+ => NADPH. beta-D-Glucose 6-phosphate + NADP+ <=> D-Glucono-1,5-lactone 6-phosphate + NADPH + H+ (R02736, EC 1.1.1.363, 1.1.1.49). Catalysed by glucose-6-phosphate 1-dehydrogenase: zwf (QI003_15295).
  Putrescine => Spermidine. S-Adenosylmethioninamine + Putrescine <=> 5'-Methylthioadenosine + Spermidine (R01920, EC 2.5.1.16). Catalysed by spermidine synthase: speE (QI003_22255).
  Cadaverine => Aminopropylcadaverine. S-Adenosylmethioninamine + Cadaverine <=> 5'-Methylthioadenosine + Aminopropylcadaverine (R08359, EC 2.5.1.16). Catalysed by spermidine synthase: speE.
